One subsystem of AGORA2 Eggerthella sinensis DSM 16107, a genome-scale metabolic model of Eggerthella sinensis DSM 16107, version 2.01: 7 reactions and 2 genes.

1. DUTP Diphosphatase, EC 3.6.1.-, 3.6.1.23, 3.6.1.9
   dUTP + H2O -> dUMP + H+ + Diphosphate  (cytosol)
   Genes: dut [C1876_RS08045]

2. 5-Nucleotidase (dUMP), EC 3.1.3.5, 3.1.3.89
   dUMP + H2O -> Deoxyuridine + phosphate  (cytosol)
   Genes: C1876_RS04930

3. 5-Nucleotidase (UMP), EC 3.1.3.5
   H2O + UMP -> phosphate + Uridine  (cytosol)
   Genes: C1876_RS04930

4. 5-Nucleotidase (dCMP), EC 3.1.3.5, 3.1.3.89
   dCMP + H2O -> Deoxycytidine + phosphate  (cytosol)
   Genes: C1876_RS04930

5. 5-Nucleotidase (CMP), EC 3.1.3.5, 3.1.3.91
   CMP + H2O -> Cytidine + phosphate  (cytosol)
   Genes: C1876_RS04930

6. pyrimidine nucleoside phosphorylase cytosine, EC 2.4.2.2
   cytosine + alpha-D-Ribose 1-phosphate <-> Cytidine + phosphate  (cytosol)

7. 5-Nucleotidase (dTMP), EC 3.1.3.35, 3.1.3.5, 3.1.3.89
   dTMP + H2O -> phosphate + Thymidine  (cytosol)
   Genes: C1876_RS04930

Subsystem: Pyrimidine catabolism